nonaprenyl diphosphate biosynthesis I

Organism: Chlamydomonas reinhardtii
Source: ChlamyCyc 9.0 (computationally predicted pathway/genome database)

Reaction steps:
1. geranyl diphosphate + 7 isopentenyl diphosphate => all-trans-nonaprenyl diphosphate + 7 diphosphate (EC 2.5.1.84; TRANS-OCTAPRENYLTRANSTRANSFERASE-RXN)
   enzyme: solanesyl diphosphate synthase, encoded by Cre13.g565650; evidence: computational

Genes (1): Cre13.g565650

Identifier: PWY-5805
Synonyms: solanesyl diphosphate biosynthesis; solanesyl pyrophosphate biosynthesis
Pathway class: Polyprenyl Biosynthesis
Linked pathways: all-trans-nonaprenyl diphosphate -> plastoquinol-9 biosynthesis I; geranyl diphosphate -> geranyl diphosphate biosynthesis
Evidence: computational

Summary:
Supporting evidence for this pathway in Chlamydomonas reinhardtii: This pathway is on the list of Accept-If-Predicted Pathways (AIPP) generated for the COMET project, which includes pathways that are present widely throughout the plant kingdom. The AIPP list contains pathways that are automatically accepted if they are predicted for any plant species database. However, AIPP pathways are not automatically imported into databases if they are not predicted by the Pathologic program.

Summary from MetaCyc:

Isoprenoids are among the most diverse and widely distributed natural compounds. They include both essential products (sterols, quinones, prenylated proteins, chlorophylls) and secondary metabolites (plant terpenoids and hormones) [PMID 15024605].

In this pathway geranyl diphosphate and multiple units of isopentenyl diphosphate (IPP) undergo a series of polymerizations to form a polyisoprenoid chain of nine units, known as all-trans-nonaprenyl diphosphate or solanesyl diphosphate.

The sequential addition of isoprenyl units to geranyl diphosphate is performed by polyprenyl diphosphate synthase enzymes such as the Rhodobacter capsulatus enzyme solanesyl diphosphate synthase.

Isoprenoid units are added to a maximal length that is determined by the specific enzyme. Most organisms generate polyprenyl chains of predominantly one length. Once completed, the polyprenyl chain is incorporated into other molecules, such as quinones. On the other hand, the enzyme that attaches the polyprenyl chain to the quinone precursor molecule does not have a preference towards a particular length. Thus, the length of the polyprenyl chain in the mature quinone molecule is determined by the predominant polyprenyl diphosphate synthase enzyme of the organism.

Quinones with nine isoprenyl units in the side chains are very common. They are the predominant form of plastoquinones, found in green plants and cyanobacteria, and are the major quinones in some large Gram-negative and Gram-positive genera, including the Pseudomonads and the Streptococci. For a review detailing the distribution of polyprenyl chain length in different bacteria, see [PMID 7022156].

Nine-isoprenyl quinones are also found in many animals, including the rat.
